Organism: Roseateles asaccharophilus. Proteins placed by automatic annotation (unreviewed entries).

Sub-pathway: xanthine from guanine
Step 1 of 1: guanine deaminase (EC 3.5.4.3). Genes: DFR39_10778 (A0A4V3CIZ8)
  guanine + H2O + H(+) = xanthine + NH4(+) [RHEA:14665]

Pathway: guanine degradation (purine metabolism) in Roseateles asaccharophilus.
